# Secondary metabolism > terpenoids > isoprenyl diphosphate biosynthesis

Organism: Tarenaya hassleriana
Source: MapMan bin assignment (PLAZA 5.0)

Secondary metabolism > terpenoids > isoprenyl diphosphate biosynthesis > geranyl diphosphate synthase complex (2):
- THA.LOC104804225
- THA.LOC104819809

Secondary metabolism > terpenoids > isoprenyl diphosphate biosynthesis > farnesyl diphosphate synthase (1):
THA.LOC104812789

Secondary metabolism > terpenoids > isoprenyl diphosphate biosynthesis > isoprenyl diphosphate synthase (IDS) (5):
THA.LOC104804224, THA.LOC104804225, THA.LOC104807556, THA.LOC104819809, THA.LOC104822600

Identifier: 9.1.3
Parent bin: Secondary metabolism > terpenoids
Child terms with annotated genes: Secondary metabolism > terpenoids > isoprenyl diphosphate biosynthesis > geranyl diphosphate synthase complex (2); Secondary metabolism > terpenoids > isoprenyl diphosphate biosynthesis > farnesyl diphosphate synthase (1); Secondary metabolism > terpenoids > isoprenyl diphosphate biosynthesis > isoprenyl diphosphate synthase (IDS) (5)
